Pathway: Glutathione metabolism - Peteryoungia desertarenae
KEGG pathway pdes00480
Organism: Peteryoungia desertarenae (Prokaryotes > Bacteria > Alphaproteobacteria > Peteryoungia)
The steps and any description are KEGG's general ones. This genome's genes are matched to them by orthology.
Only part of this genome's gene assignments is listed here.
Class: Metabolism > Metabolism of other amino acids

Glutathione biosynthesis, glutamate => glutathione (module M00118, complete in this genome)
(1) L-Glutamate => gamma-L-Glutamyl-L-cysteine. ATP + L-Glutamate + L-Cysteine <=> ADP + Orthophosphate + gamma-L-Glutamyl-L-cysteine (R00894, EC 6.3.2.2). Catalysed by glutamate---cysteine ligase: FE840_007960.
(2) gamma-L-Glutamyl-L-cysteine => Glutathione. ATP + gamma-L-Glutamyl-L-cysteine + Glycine <=> ADP + Orthophosphate + Glutathione (R00497, EC 6.3.2.3). Catalysed by glutathione synthase: gshB (FE840_006190).

Further reactions
5-Oxoproline => L-Glutamate. ATP + 5-Oxoproline + 2 H2O <=> ADP + Orthophosphate + L-Glutamate (R00251, EC 3.5.2.9). Catalysed by 5-oxoprolinase (ATP-hydrolysing) subunit A: FE840_001080.
NADPH + Glutathione disulfide => NADP+ + Glutathione. 2 Glutathione + NADP+ <=> Glutathione disulfide + NADPH + H+ (R00115, EC 1.8.1.7). Catalysed by glutathione reductase (NADPH): gor (FE840_014920).
Glutathione => Glutathione disulfide. Hydrogen peroxide + 2 Glutathione <=> Glutathione disulfide + 2 H2O (R00274, EC 1.11.1.9). Catalysed by glutathione peroxidase: FE840_016255.
Cys-Gly => Glycine + L-Cysteine. Cys-Gly + H2O <=> L-Cysteine + Glycine (R00899, EC 3.4.11.1, 3.4.11.2). Catalysed by leucyl aminopeptidase: FE840_005805, FE840_010920; aminopeptidase N: pepN (FE840_010275).
RX + Glutathione => R-S-Glutathione. RX + Glutathione <=> Halide + R-S-Glutathione (R03522, EC 2.5.1.18). Catalysed by glutathione S-transferase: FE840_001830, FE840_006120, FE840_009455, FE840_011000, FE840_011370, FE840_015965.
R-S-Cysteinylglycine => S-Substituted L-cysteine + Glycine. R-S-Cysteinylglycine + H2O <=> S-Substituted L-cysteine + Glycine (R04951, EC 3.4.11.1, 3.4.11.2). Catalysed by leucyl aminopeptidase: FE840_005805, FE840_010920; aminopeptidase N: pepN.
Glutathione <=> Cys-Gly + 5-Oxoproline (R11861, EC 4.3.2.7). Catalysed by glutathione-specific gamma-glutamylcyclotransferase: FE840_002930.
Glutathione => Glutathione disulfide. 2 Glutathione + ROOH <=> Glutathione disulfide + H2O + ROH (R12578, EC 1.11.1.27). Catalysed by glutaredoxin/glutathione-dependent peroxiredoxin: FE840_009005.
NADP+ => NADPH. Isocitrate + NADP+ <=> 2-Oxoglutarate + CO2 + NADPH + H+ (R00267, EC 1.1.1.42). Catalysed by isocitrate dehydrogenase: FE840_014730.
NADP+ => NADPH. 6-Phospho-D-gluconate + NADP+ <=> D-Ribulose 5-phosphate + CO2 + NADPH + H+ (R01528, EC 1.1.1.44). Catalysed by 6-phosphogluconate dehydrogenase: gndA (FE840_014140).
NADP+ => NADPH. beta-D-Glucose 6-phosphate + NADP+ <=> D-Glucono-1,5-lactone 6-phosphate + NADPH + H+ (R02736, EC 1.1.1.363, 1.1.1.49). Catalysed by glucose-6-phosphate 1-dehydrogenase: zwf (FE840_007535).
L-Ornithine => Putrescine. L-Ornithine <=> Putrescine + CO2 (R00670, EC 4.1.1.17). Catalysed by ornithine decarboxylase: FE840_000535.

Modules complete in this genome
Glutathione biosynthesis, glutamate => glutathione (M00118)
